Bacterial chemotaxis - Erysipelothrix inopinata
KEGG pathway eio02030
Organism: Erysipelothrix inopinata (Prokaryotes > Bacteria > other Bacillota > Erysipelothrix)
Projected from a reference pathway through KEGG orthologs, so not all of it need apply to this organism.
Class: Cellular Processes > Cell motility

[Interactions and regulation (reference wiring, genes placed by orthology)]
  D-Ribose activates H9L01_01600 [rbsB].
  D-Galactose activates H9L01_06535 [mglB].

[Genes]
  H9L01_01600: substrate-binding domain-containing protein [K10439]
  H9L01_06535: substrate-binding domain-containing protein [K10540]
